Glyoxylate cycle in Mycobacterium rhizamassiliense

Class: Carbohydrate metabolism. Proteins placed by automatic annotation (unreviewed entries).

Sub-pathway: (S)-malate from isocitrate
Step 2 of 2: malate synthase (EC 2.3.3.9). Genes: glcB (MRAB57_4538, A0A2U3NYX5)
  glyoxylate + acetyl-CoA + H2O = (S)-malate + CoA + H(+) [RHEA:18181]
